Organism: Malurus cyaneus samueli. Proteins placed by automatic annotation (unreviewed entries).

Sub-pathway: CTP from UDP
Step 2 of 2: CTP synthase (glutamine hydrolyzing) (EC 6.3.4.2). Genes: ENSMCSG00000000952.1 (A0A8C5T412), ENSMCSG00000014677.1 (A0A8C5UEJ4)
  UTP + L-glutamine + ATP + H2O = CTP + L-glutamate + ADP + phosphate + 2 H(+) [RHEA:26426]

Pathway: CTP biosynthesis via de novo pathway (pyrimidine metabolism) in Malurus cyaneus samueli.
